Protein lipoylation via endogenous pathway in Desulfacinum hydrothermale DSM 13146

Class: Protein modification. Proteins placed by automatic annotation (unreviewed entries).

Sub-pathway: protein N(6)-(lipoyl)lysine from octanoyl-[acyl-carrier-protein]
Step 1 of 2: lipoyl(octanoyl) transferase (EC 2.3.1.181). Genes: lipB (SAMN02746041_03112, A0A1W1XVJ8)
  octanoyl-[ACP] + L-lysyl-[protein] = N(6)-octanoyl-L-lysyl-[protein] + holo-[ACP] + H(+) [RHEA:17665]
Step 2 of 2: lipoyl synthase (EC 2.8.1.8). Genes: lipA (SAMN02746041_03113, A0A1W1XVH1)
  [[Fe-S] cluster scaffold protein carrying a second [4Fe-4S](2+) cluster] + N(6)-octanoyl-L-lysyl-[protein] + 2 oxidized [2Fe-2S]-[ferredoxin] + 2 S-adenosyl-L-methionine + 4 H(+) = [[Fe-S] cluster scaffold protein] + N(6)-[(R)-dihydrolipoyl]-L-lysyl-[protein] + 4 Fe(3+) + 2 hydrogen sulfide + 2 5'-deoxyadenosine + 2 L-methionine + 2 reduced [2Fe-2S]-[ferredoxin] [RHEA:16585]
